Organism: Solanum lycopersicum
Source: MapMan bin assignment (PLAZA 5.0)

Component COG1 (1):
LOC101262195

Component COG2 (1):
- Solyc08g006660.2

Component COG3 (3):
- Solyc07g017530.4
- LOC101251770 (conserved oligomeric Golgi complex subunit 3)
- Solyc07g017520.4

Component COG4 (1):
- LOC101254812 (conserved oligomeric Golgi complex subunit 4)

Component COG5 (1):
- LOC101253027 (conserved oligomeric Golgi complex subunit 5)

Component COG6 (1):
- LOC101252014 (conserved oligomeric Golgi complex subunit 6)

Component COG7 (1):
- LOC101255293 (conserved oligomeric Golgi complex subunit 7)

Component COG8 (1):
LOC101254422

MapMan bin: Vesicle trafficking > Golgi-ER retrograde trafficking > vesicle tethering > COG tethering complex
Identifier: 22.2.3.1
Parent bin: Vesicle trafficking > Golgi-ER retrograde trafficking > vesicle tethering
Child terms with annotated genes: Vesicle trafficking > Golgi-ER retrograde trafficking > vesicle tethering > COG tethering complex > component COG1 (1); Vesicle trafficking > Golgi-ER retrograde trafficking > vesicle tethering > COG tethering complex > component COG2 (1); Vesicle trafficking > Golgi-ER retrograde trafficking > vesicle tethering > COG tethering complex > component COG3 (3); Vesicle trafficking > Golgi-ER retrograde trafficking > vesicle tethering > COG tethering complex > component COG4 (1); Vesicle trafficking > Golgi-ER retrograde trafficking > vesicle tethering > COG tethering complex > component COG5 (1); Vesicle trafficking > Golgi-ER retrograde trafficking > vesicle tethering > COG tethering complex > component COG6 (1); Vesicle trafficking > Golgi-ER retrograde trafficking > vesicle tethering > COG tethering complex > component COG7 (1); Vesicle trafficking > Golgi-ER retrograde trafficking > vesicle tethering > COG tethering complex > component COG8 (1)
